Phytoene biosynthesis in Streptomyces scabichelini

Class: Carotenoid biosynthesis. Proteins placed by automatic annotation (unreviewed entries).

Other members. Genes: hpnD (G5C60_20710, A0A6G4V7Z1)
